(R)-pantothenate biosynthesis in Capsicum baccatum

Class: Cofactor biosynthesis. Proteins placed by automatic annotation (unreviewed entries).

Sub-pathway: (R)-pantoate from 3-methyl-2-oxobutanoate
Step 1 of 2: 3-methyl-2-oxobutanoate hydroxymethyltransferase (EC 2.1.2.11). Genes: CQW23_26705 (A0A2G2VPK0)
  (6R)-5,10-methylene-5,6,7,8-tetrahydrofolate + 3-methyl-2-oxobutanoate + H2O = 2-dehydropantoate + (6S)-5,6,7,8-tetrahydrofolate [RHEA:11824]

Sub-pathway: (R)-pantothenate from (R)-pantoate and beta-alanine
Step 1 of 1: pantoate--beta-alanine ligase (AMP-forming) (EC 6.3.2.1). Genes: CQW23_31349 (A0A2G2V7Y0), CQW23_21896 (A0A2G2VZF5)
  (R)-pantoate + beta-alanine + ATP = (R)-pantothenate + AMP + diphosphate + H(+) [RHEA:10912]
